Dietary fiber binding in Homo sapiens
Subsystem of ecHumanGEM (ecModels, model), a genome-scale metabolic model of Homo sapiens. It holds 12 reactions.

- glycocholate + Beta-Glucans → Beta Glucan-Glycocholate Complex in the extracellular. Binding of Betaglucans with Glycocholate, no gene assigned.
- taurocholate + Beta-Glucans → Beta Glucan-Taurocholic Acid Complex in the extracellular. Binding of Betaglucans with Taurocholate, no gene assigned.
- Beta-Glucans + taurodeoxycholate → Beta Glucan-Taurodeoxycholic Acid Complex in the extracellular. Binding of Betaglucans with Taurodeoxycholate, no gene assigned.
- 3alpha,12alpha-dihydroxy-5beta-cholanate + Gums → Guar Gum-Deoxyxholic Acid Complex in the extracellular. Binding of Guar Gums with Deoxyxholic Acid, no gene assigned.
- glycocholate + Gums → Guar Gum-Glycocholate Complex in the extracellular. Binding of Guar Gums with Glycocholate, no gene assigned.
- taurocholate + Gums → Guar Gum-Taurocholic Acid Complex in the extracellular. Binding of Guar Gums with Taurocholate, no gene assigned.
- H+ + 3alpha,12alpha-dihydroxy-5beta-cholanate + Pectin → Pectin-Deoxycholic Acid Complex in the extracellular. Binding of Pectins with Deoxycholic Acid, no gene assigned.
- glycocholate + H+ + Pectin → Pectin-Glycocholate Complex in the extracellular. Binding of Pectins with Glycocholate, no gene assigned.
- H+ + taurocholate + Pectin → Pectin-Taurocholic Acid Complex in the extracellular. Binding of Pectins with Taurocholate, no gene assigned.
- glycocholate + Psyllium → Psillium-Glycocholic Acid Complex in the extracellular. Binding of Psyllium with Glycocholate, no gene assigned.
- taurocholate + Psyllium → Psyllium-Taurocholic Acid Complex in the extracellular. Binding of Psyllium with Taurocholate, no gene assigned.
- taurodeoxycholate + Psyllium → Psyllium-Taurodeoxycholic Acid Complex in the extracellular. Binding of Psyllium with Taurodeoxycholate, no gene assigned.